MapMan bin: RNA processing > pre-mRNA splicing > spliceosome assembly and disassembly > Intron-Lariat Spliceosome (ILS) complex > component ILP1
Species: Phyllostachys edulis
Database: MapMan bin assignment (PLAZA 5.0)
Identifier: 16.2.7.3.1
Parent bin: RNA processing > pre-mRNA splicing > spliceosome assembly and disassembly > Intron-Lariat Spliceosome (ILS) complex

Genes assigned to this bin (2):
- PH02Gene08908
- PH02Gene47259
